A KEGG organism pathway
Organism: Tardiphaga alba (Prokaryotes > Bacteria > Alphaproteobacteria > Tardiphaga)
Genes are placed on KEGG's reference pathway by orthology. The organism may not use every step.

## Reaction sequence 1
1. D-Fructose 6-phosphate => D-Glucosamine 6-phosphate. L-Glutamine + D-Fructose 6-phosphate <=> L-Glutamate + D-Glucosamine 6-phosphate (R00768, EC 2.6.1.16). Catalysed by glutamine---fructose-6-phosphate transaminase (isomerizing): glmS (RPMA_15435).
2. D-Glucosamine 6-phosphate <=> alpha-D-Glucosamine 1-phosphate. alpha-D-Glucosamine 1-phosphate <=> D-Glucosamine 6-phosphate (R02060, EC 5.4.2.10). Catalysed by phosphoglucosamine mutase: RPMA_21775.
3. alpha-D-Glucosamine 1-phosphate => N-Acetyl-alpha-D-glucosamine 1-phosphate. Acetyl-CoA + alpha-D-Glucosamine 1-phosphate <=> CoA + N-Acetyl-alpha-D-glucosamine 1-phosphate (R05332, EC 2.3.1.157). Catalysed by bifunctional UDP-N-acetylglucosamine pyrophosphorylase / glucosamine-1-phosphate N-acetyltransferase: glmU (RPMA_15445).
4. N-Acetyl-alpha-D-glucosamine 1-phosphate => UDP-N-acetyl-alpha-D-glucosamine. UTP + N-Acetyl-alpha-D-glucosamine 1-phosphate <=> Diphosphate + UDP-N-acetyl-alpha-D-glucosamine (R00416, EC 2.7.7.23). Catalysed by bifunctional UDP-N-acetylglucosamine pyrophosphorylase / glucosamine-1-phosphate N-acetyltransferase: glmU.
5. UDP-N-acetyl-alpha-D-glucosamine => UDP-N-acetyl-3-(1-carboxyvinyl)-D-glucosamine. Phosphoenolpyruvate + UDP-N-acetyl-alpha-D-glucosamine <=> UDP-N-acetyl-3-(1-carboxyvinyl)-D-glucosamine + Orthophosphate (R00660, EC 2.5.1.7). Catalysed by UDP-N-acetylglucosamine 1-carboxyvinyltransferase: murA (RPMA_03410).
6. UDP-N-acetyl-3-(1-carboxyvinyl)-D-glucosamine => UDP-N-acetylmuramate. UDP-N-acetylmuramate + NAD+ <=> UDP-N-acetyl-3-(1-carboxyvinyl)-D-glucosamine + NADH + H+ (R03191, EC 1.3.1.98). Catalysed by UDP-N-acetylmuramate dehydrogenase: murB (RPMA_09165). Alternatively: UDP-N-acetylmuramate + NADP+ <=> UDP-N-acetyl-3-(1-carboxyvinyl)-D-glucosamine + NADPH + H+ (R03192, EC 1.3.1.98). Catalysed by UDP-N-acetylmuramate dehydrogenase: murB.

## Reaction sequence 2
1. D-Fructose 6-phosphate <=> D-Mannose 6-phosphate. D-Mannose 6-phosphate <=> D-Fructose 6-phosphate (R00772, EC 5.3.1.8). Catalysed by mannose-1-phosphate guanylyltransferase / mannose-6-phosphate isomerase: RPMA_10235.
2. D-Mannose 6-phosphate <=> D-Mannose 1-phosphate (R01818, EC 5.4.2.8). Catalysed by phosphomannomutase / phosphoglucomutase: RPMA_04630.
3. D-Mannose 1-phosphate <=> GDP-mannose. GTP + D-Mannose 1-phosphate <=> Diphosphate + GDP-mannose (R00885, EC 2.7.7.13). Catalysed by mannose-1-phosphate guanylyltransferase / mannose-6-phosphate isomerase: RPMA_10235.

## Reaction sequence 3
1. UDP-glucose => UDP-glucuronate. UDP-glucose + H2O + 2 NAD+ <=> UDP-glucuronate + 2 NADH + 2 H+ (R00286, EC 1.1.1.22). Catalysed by UDPglucose 6-dehydrogenase: RPMA_10155, RPMA_21250.
2. UDP-glucuronate <=> UDP-D-galacturonate (R01385, EC 5.1.3.6). Catalysed by UDP-glucuronate 4-epimerase: RPMA_10010, RPMA_10230.

## Reaction sequence 4 (genes listed for only part of it)
1. 1,6-Anhydro-N-acetyl-beta-muramate => N-Acetylmuramic acid 6-phosphate. ATP + 1,6-Anhydro-N-acetyl-beta-muramate + H2O <=> ADP + N-Acetylmuramic acid 6-phosphate (R12755, EC 2.7.1.170). Catalysed by anhydro-N-acetylmuramic acid kinase: RPMA_14135.
2. N-Acetylmuramic acid 6-phosphate => N-Acetylmuramate. Reaction R11785. No gene is listed for this step.
3. N-Acetylmuramate => N-Acetylmuramic acid alpha-1-phosphate. N-Acetylmuramate + ATP <=> N-Acetylmuramic acid alpha-1-phosphate + ADP (R11024, EC 2.7.1.221). Catalysed by N-acetylmuramate 1-kinase: tsaE (RPMA_01605).
4. N-Acetylmuramic acid alpha-1-phosphate => UDP-N-acetylmuramate. N-Acetylmuramic acid alpha-1-phosphate + UTP <=> UDP-N-acetylmuramate + Diphosphate (R11025, EC 2.7.7.99). Catalysed by N-acetyl-alpha-D-muramate 1-phosphate uridylyltransferase: RPMA_01595.

## Reaction sequence 5 (genes listed for only part of it)
1. alpha-D-Glucose => alpha-D-Glucose 6-phosphate. Reaction R01786 or R02189. No gene is listed for this step.
2. alpha-D-Glucose 6-phosphate <=> D-Glucose 1-phosphate. D-Glucose 1-phosphate <=> alpha-D-Glucose 6-phosphate (R00959, EC 5.4.2.2). Catalysed by phosphoglucomutase: RPMA_06820; phosphomannomutase / phosphoglucomutase: RPMA_04630.
3. D-Glucose 1-phosphate <=> UDP-glucose. UTP + D-Glucose 1-phosphate <=> Diphosphate + UDP-glucose (R00289, EC 2.7.7.9). Catalysed by UTP--glucose-1-phosphate uridylyltransferase: galU (RPMA_24830).

## Further reactions
UDP-glucose <=> UDP-alpha-D-galactose (R00291, EC 5.1.3.2). Catalysed by UDP-glucose 4-epimerase: galE (RPMA_03875), RPMA_05590, galE (RPMA_10190).
N-Acetyl-D-glucosamine => N-Acetyl-alpha-D-glucosamine 1-phosphate. N-Acetyl-D-glucosamine + ATP <=> N-Acetyl-alpha-D-glucosamine 1-phosphate + ADP (R08968, EC 2.7.1.162, 2.7.1.-). Catalysed by N-acetylmuramate 1-kinase: tsaE.
Chitobiose => N-Acetyl-D-glucosamine. Chitobiose + H2O <=> 2 N-Acetyl-D-glucosamine (R00022, EC 3.2.1.52). Catalysed by beta-N-acetylhexosaminidase: nagZ (RPMA_15800).
alpha-D-Glucose 6-phosphate <=> beta-D-Fructose 6-phosphate (R02740, EC 5.3.1.9). Catalysed by transaldolase / glucose-6-phosphate isomerase: RPMA_08565.
alpha-D-Glucose 6-phosphate <=> D-Fructose 6-phosphate (R13199, EC 5.3.1.9). Catalysed by transaldolase / glucose-6-phosphate isomerase: RPMA_08565.
D-Mannose => D-Mannose 6-phosphate. Protein N(pi)-phospho-L-histidine + D-Mannose <=> Protein histidine + D-Mannose 6-phosphate (R02630, EC 2.7.1.191). Catalysed by mannose PTS system EIIA component: RPMA_04525.

Name of this pathway: Amino sugar and nucleotide sugar metabolism - Tardiphaga alba
KEGG pathway talz00520
Class: Metabolism > Glycan biosynthesis and metabolism

## Modules complete in this genome
UDP-GlcNAc biosynthesis, prokaryotes, Fru-6P => UDP-GlcNAc (M00909)
UDP-MurNAc biosynthesis, Fru-6P => UDP-MurNAc (M00995)
UDP-GlcA/GalA biosynthesis, UDP-Glc => UDP-GlcA => UDP-GalA (M00999)
GDP-Man biosynthesis, Fru-6P => GDP-Man (M01000)
